Organism: Neotamlana sedimentorum. Proteins placed by automatic annotation (unreviewed entries).

Sub-pathway: 2-oxobutanoate from L-threonine
Step 1 of 1: threonine ammonia-lyase (EC 4.3.1.19). Genes: ilvA (PW52_10085, A0A0D7W8M1)
  L-threonine = 2-oxobutanoate + NH4(+) [RHEA:22108]

Sub-pathway: L-isoleucine from 2-oxobutanoate
Step 1 of 4: acetolactate synthase (EC 2.2.1.6). Genes: PW52_10100 (A0A0D7W8Q7), PW52_10095 (A0A0D7W9X9)
  2 pyruvate + H(+) = (2S)-2-acetolactate + CO2 [RHEA:25249]
Step 2 of 4: ketol-acid reductoisomerase (NADP(+)) (EC 1.1.1.86); ketol-acid reductoisomerase [NAD(P)(+)] (EC 1.1.1.383). Genes: ilvC (PW52_10090, A0A0D7WCF4)
  (2R)-2,3-dihydroxy-3-methylbutanoate + NADP(+) = (2S)-2-acetolactate + NADPH + H(+) [RHEA:22068]
  (2R,3R)-2,3-dihydroxy-3-methylpentanoate + NADP(+) = (S)-2-ethyl-2-hydroxy-3-oxobutanoate + NADPH + H(+) [RHEA:13493]
Step 3 of 4: dihydroxy-acid dehydratase (EC 4.2.1.9). Genes: ilvD (PW52_10105, A0A0D7W8H3)
  (2R,3R)-2,3-dihydroxy-3-methylpentanoate = (S)-3-methyl-2-oxopentanoate + H2O [RHEA:27694]
  (2R)-2,3-dihydroxy-3-methylbutanoate = 3-methyl-2-oxobutanoate + H2O [RHEA:24809]
Step 4 of 4: branched-chain-amino-acid transaminase (EC 2.6.1.42). Genes: PW52_08250 (A0A0D7WBA2)
  L-isoleucine + 2-oxoglutarate = (S)-3-methyl-2-oxopentanoate + L-glutamate [RHEA:24801]
  L-leucine + 2-oxoglutarate = 4-methyl-2-oxopentanoate + L-glutamate [RHEA:18321]
  L-valine + 2-oxoglutarate = 3-methyl-2-oxobutanoate + L-glutamate [RHEA:24813]

Pathway: L-isoleucine biosynthesis (amino-acid biosynthesis) in Neotamlana sedimentorum.
